AMP biosynthesis via de novo pathway in Paraburkholderia susongensis

Class: Purine metabolism. Proteins placed by automatic annotation (unreviewed entries).

Sub-pathway: AMP from IMP
Step 1 of 2: adenylosuccinate synthase (EC 6.3.4.4). Genes: purA (SAMN06265784_101385, A0A1X7I764)
  IMP + L-aspartate + GTP = N(6)-(1,2-dicarboxyethyl)-AMP + GDP + phosphate + 2 H(+) [RHEA:15753]
Step 2 of 2: adenylosuccinate lyase (EC 4.3.2.2). Genes: SAMN06265784_109145 (A0A1X7LUK8)
  N(6)-(1,2-dicarboxyethyl)-AMP = fumarate + AMP [RHEA:16853]
  (2S)-2-[5-amino-1-(5-phospho-beta-D-ribosyl)imidazole-4-carboxamido]succinate = 5-amino-1-(5-phospho-beta-D-ribosyl)imidazole-4-carboxamide + fumarate [RHEA:23920]
